# Campylobacter californiensis RM6914

Carbohydrate-active enzymes of this genome, by CAZy family (locus or protein name [GenBank protein]).
Taxonomy ID: 1032243
Lineage: cellular organisms; Bacteria; Pseudomonadati; Campylobacterota; Epsilonproteobacteria; Campylobacterales; Campylobacteraceae; Campylobacter
Glycoside Hydrolases (GH) in 4 proteins; GlycosylTransferases (GT) in 24 proteins; Polysaccharide Lyases (PL) in 1 proteins; Carbohydrate Esterases (CE) in 1 proteins; Carbohydrate-Binding Modules (CBM) in 1 proteins

GH3
  CCAL_0979 [QCD50882.1]
GH23
  CCAL_0521 (SlT) [QCD50439.1]
GH23+CBM50+CBM50
  CCAL_0541 (MltD) [QCD50459.1]
GH108
  CCAL_1327 [QCD51212.1]
GT2
  CCAL_0828 [QCD50738.1]
  CCAL_1417 (PglI) [QCD51301.1]
GT4
  CCAL_1420 (PglJ) [QCD51304.1]
  CCAL_0832 [QCD50742.1]
  CCAL_1100 [QCD51001.1]
  CCAL_1419 (Pglh2) [QCD51303.1]
  CCAL_1104 (fragment) [QCD51005.1]
  CCAL_0830 [QCD50740.1]
  CCAL_1425 (PglA) [QCD51309.1]
  CCAL_0835 [QCD50745.1]
  CCAL_1418 (Pglh1) [QCD51302.1]
GT19
  CCAL_1533 (LpxB) [QCD51416.1]
GT25
  CCAL_1416 [QCD51300.1]
GT28
  CCAL_0916 (MurG) [QCD50825.1]
GT30
  CCAL_1199 (KdtA) [QCD51100.1]
GT51
  CCAL_1191 (PbpA) [QCD51092.1]
  CCAL_0937 (fragment) [QCD50843.1]
  CCAL_0851 (PbpB) [QCD50761.1]
GT56
  CCAL_1113 (RffT) [QCD51014.1]
GT66
  CCAL_1424 (PglB) [QCD51308.1]
GT119
  CCAL_0584 (RodA) [QCD50501.1]
  CCAL_0915 (FtsW) [QCD50824.1]
GT121
  CCAL_0834 [QCD50744.1]
GTnc
  CCAL_1592 (PseG) [QCD51475.1]
PL12
  CCAL_1101 [QCD51002.1]
CE11
  CCAL_0341 (LpxC) [QCD50261.1]